Gut microbiome atlas model msp_0528: Valine, leucine and isoleucine degradation
Organism: unclassified Parabacteroides (metagenomic species pangenome msp_0528)
8 reactions.
The model file names no subsystems; reactions are grouped by the subsystem or pathway that their identifiers have in BiGG, VMH, KEGG or MetaCyc, so a group may be only a fragment of its pathway.

reaction | equation | compartment | EC | gene rule | PMID
rxn00602: (R)-2-Methyl-3-oxopropanoyl-CoA CoA-carbonylmutase | L-methylmalonyl-CoA <=> Succinyl-CoA | cytosol | 5.4.99.2 | - | -
rxn00806: L-Leucine:2-oxoglutarate aminotransferase | 2-Oxoglutarate + L-Leucine <=> L-Glutamate + 4MOP | cytosol | 2.6.1.42, 2.6.1.6, 2.6.1.67 | - | -
rxn00903: L-Valine:2-oxoglutarate aminotransferase | 2-Oxoglutarate + L-Valine <=> L-Glutamate + 3-Methyl-2-oxobutanoate | cytosol | 2.6.1.42, 2.6.1.6 | - | -
rxn01575: L-Isoleucine:2-oxoglutarate aminotransferase | 2-Oxoglutarate + L-Isoleucine <=> L-Glutamate + 3MOP | cytosol | 2.6.1.42 | - | -
rxn01355: Propanoyl-CoA:carbon-dioxide ligase (ADP-forming) | ATP + Propionyl-CoA + H2CO3 => ADP + Phosphate + H+ + D-methylmalonyl-CoA | cytosol | 6.4.1.3 | - | -
rxn01996: (R)-2-Methyl-3-oxopropanoyl-CoA 2-epimerase | L-methylmalonyl-CoA <=> D-methylmalonyl-CoA | cytosol | 5.1.99.1 | - | -
rxn02866: 3-Methylbutanoyl-CoA:(acceptor) 2,3-oxidoreductase | FADH2 + Dimethylacryloyl-CoA => FAD + Isovaleryl-CoA | cytosol | 1.3.99.3, 1.3.99.10 | - | -
rxn02889: 3-Methylcrotonoyl-CoA:carbon-dioxide ligase (ADP-forming) | ATP + H2CO3 + Dimethylacryloyl-CoA <=> ADP + Phosphate + H+ + 3-Methylglutaconyl-CoA | cytosol | 6.4.1.4 | - | -